# Naphthalene degradation - Desulfobacter hydrogenophilus
KEGG pathway dhg00626
Organism: Desulfobacter hydrogenophilus (Prokaryotes > Bacteria > Thermodesulfobacteriota > Desulfobacter)
Derived from the reference map by orthology, which does not show that the pathway is active here.
Only part of this genome's gene assignments is listed here.
Class: Metabolism > Xenobiotics biodegradation and metabolism

Reactions
* 1-Hydroxymethylnaphthalene => 1-Naphthaldehyde. 1-Hydroxymethylnaphthalene + NAD+ <=> 1-Naphthaldehyde + NADH + H+ (R06917, EC 1.1.1.1). Catalysed by alcohol dehydrogenase, propanol-preferring: EYB58_08285; alcohol dehydrogenase: EYB58_21200.
* (2-Naphthyl)methanol => 2-Naphthaldehyde. (2-Naphthyl)methanol + NAD+ <=> 2-Naphthaldehyde + NADH + H+ (R06927, EC 1.1.1.1). Catalysed by alcohol dehydrogenase, propanol-preferring: EYB58_08285; alcohol dehydrogenase: EYB58_21200.
